L-homocysteine biosynthesis in Beutenbergia cavernae DSM 12333

Class: Amino-acid biosynthesis. Proteins placed by automatic annotation (unreviewed entries).

Sub-pathway: L-homocysteine from S-adenosyl-L-homocysteine
Step 1 of 1: adenosylhomocysteinase (EC 3.13.2.1). Genes: ahcY (Bcav_1234, C5C1M6)
  S-adenosyl-L-homocysteine + H2O = L-homocysteine + adenosine [RHEA:21708]
